Pathway: Xylene degradation - Pseudomonas alvandae SWRI17
KEGG pathway palv00622
Organism: Pseudomonas alvandae SWRI17 (Prokaryotes > Bacteria > other Gammaproteobacteria > Pseudomonas)
The steps and any description are KEGG's general ones. This genome's genes are matched to them by orthology.
Class: Metabolism > Xenobiotics biodegradation and metabolism

[Reactions]
p-Tolualdehyde => Toluate. p-Tolualdehyde + NADP+ + H2O <=> Toluate + NADPH + H+ (R05289, EC 1.2.1.28). Catalysed by benzaldehyde dehydrogenase (NAD): KSS97_15210.
2-Methylbenzaldehyde => o-Toluate. 2-Methylbenzaldehyde + NADP+ + H2O <=> o-Toluate + NADPH + H+ (R05663, EC 1.2.1.28). Catalysed by benzaldehyde dehydrogenase (NAD): KSS97_15210.
3-Methylbenzaldehyde => m-Methylbenzoate. 3-Methylbenzaldehyde + NADP+ + H2O <=> m-Methylbenzoate + NADPH + H+ (R05664, EC 1.2.1.28). Catalysed by benzaldehyde dehydrogenase (NAD): KSS97_15210.
2-Hydroxy-2,4-pentadienoate => 4-Hydroxy-2-oxopentanoate. 2-Hydroxy-2,4-pentadienoate + H2O <=> 4-Hydroxy-2-oxopentanoate (R02601, EC 4.2.1.80). Catalysed by 2-oxopent-4-enoate/cis-2-oxohex-4-enoate hydratase: KSS97_16725.
2-Hydroxy-5-methyl-cis,cis-muconate <=> 2-Oxo-5-methyl-cis-muconate (R05389, EC 5.3.2.6). Catalysed by 4-oxalocrotonate tautomerase: KSS97_15410.
2-Hydroxy-cis-hex-2,4-dienoate => 4-Hydroxy-2-oxohexanoic acid. 2-Hydroxy-cis-hex-2,4-dienoate + H2O <=> 4-Hydroxy-2-oxohexanoic acid (R05864, EC 4.2.1.132). Catalysed by 2-oxopent-4-enoate/cis-2-oxohex-4-enoate hydratase: KSS97_16725.
